# Nitrogen metabolism - Zea mays (maize)
KEGG pathway zma00910
Organism: Zea mays (maize) (Eukaryotes > Plants > Monocots > Grass family)
Derived from the reference map by orthology, which does not show that the pathway is active here.
Class: Metabolism > Energy metabolism

The biological process of the nitrogen cycle is a complex interplay among different microorganisms catalyzing different reactions, where nitrogen is found in various oxidation states ranging from +5 in nitrate to -3 in ammonia. The core nitrogen cycle involves four reduction pathways and two oxidation pathways. Nitrogen fixation is the process of reducing atmospheric molecular nitrogen to ammonia, a biologically useful reduced form incorporated into amino acids and other vital compounds. The ability of fixing atmospheric nitrogen by the nitrogenase enzyme complex is present in restricted prokaryotes (diazotrophs). The other reduction pathways are assimilatory nitrate reduction and dissimilatory nitrate reduction both for conversion to ammonia, and denitrification. Denitrification is a respiration in which nitrate or nitrite is reduced as a terminal electron acceptor under low oxygen or anoxic conditions, producing gaseous nitrogen compounds (N2, NO and N2O) to the atmosphere. The two oxidation pathways are nitrification and anaerobic ammonium oxidation (anammox). Nitrification is the oxidation of ammonia (NH3) with oxygen into nitrite followed by the oxidation of nitrite into nitrate. The first step is performed by ammonia-oxidizing microorganisms (e.g., Nitrosomonas and Nitrosococcus) and the second step by nitrite-oxidizing microorganisms (e.g., Nitrobacter). Anammox is a biochemical process of oxidizing ammonium (NH4+) into dinitrogen gas (N2) using nitrite as an electron acceptor. It occurs in the anammoxosome, a membrane bound compartment inside the cytoplasm, of anammox bacteria (e.g., Planctomycetes).

## Assimilatory nitrate reduction, nitrate => ammonia (module M00531, complete in this genome)
1. Nitrate => Nitrite. Nitrite + NAD+ + H2O <=> Nitrate + NADH + H+ (R00794, EC 1.7.1.1, 1.7.1.2). Catalysed by nitrate reductase (NAD(P)H): NAR (100383210), 103643134, 103654219, 109939975, NNR1 (542278). Alternatively: Nitrite + NADP+ + H2O <=> Nitrate + NADPH + H+ (R00796, EC 1.7.1.2, 1.7.1.3). Catalysed by nitrate reductase (NAD(P)H): NAR, 103643134, 103654219, 109939975, NNR1.
2. Nitrite => Ammonia. Ammonia + 2 H2O + 6 Oxidized ferredoxin <=> Nitrite + 6 Reduced ferredoxin + 6 H+ (R00790, EC 1.7.7.1). Catalysed by ferredoxin-nitrite reductase: 103627781, 542264.

## Further reactions
  Ammonia => L-Glutamine. ATP + L-Glutamate + Ammonia <=> ADP + Orthophosphate + L-Glutamine (R00253, EC 6.3.1.2). Catalysed by glutamine synthetase: 542214, 542215, 542400, 542401, 542520, 542746.
  L-Glutamine => L-Glutamate. 2 L-Glutamate + 2 Oxidized ferredoxin <=> L-Glutamine + 2-Oxoglutarate + 2 Reduced ferredoxin + 2 H+ (R00021, EC 1.4.7.1). Catalysed by glutamate synthase (ferredoxin): 542710.
  L-Glutamate <=> Ammonia. L-Glutamate + NAD+ + H2O <=> 2-Oxoglutarate + Ammonia + NADH + H+ (R00243, EC 1.4.1.3). Catalysed by glutamate dehydrogenase (NAD(P)+): 100193614, 542220.
  L-Glutamate <=> Ammonia. L-Glutamate + NADP+ + H2O <=> 2-Oxoglutarate + Ammonia + NADPH + H+ (R00248, EC 1.4.1.3, 1.4.1.4). Catalysed by glutamate dehydrogenase (NAD(P)+): 100193614, 542220; glutamate dehydrogenase (NADP+): 100502380.
  L-Glutamine => L-Glutamate. 2 L-Glutamate + NAD+ <=> L-Glutamine + 2-Oxoglutarate + NADH + H+ (R00093, EC 1.4.1.14). Catalysed by glutamate synthase (NADH): 103636185, 103651348.
  CO2 => HCO3-. HCO3- + H+ <=> CO2 + H2O (R10092, EC 4.2.1.1). Catalysed by carbonic anhydrase: 100272439, 100274597, 100275493, 100283312, 100285064, 100382491; carbonic anhydrase: 100193864, 100272575, 100274185, 100279972, 100280638, 100282652, 100384165, 100384578.
  HCO3- + Cyanate => Carbamate. Cyanate + H+ + HCO3- <=> CO2 + Carbamate (R03546, EC 4.2.1.104). Catalysed by cyanate lyase: 100284448.
  Formamide => Ammonia + Formate. Formamide + H2O <=> Formate + Ammonia (R00524, EC 3.5.1.49). Catalysed by formamidase: 100217054, 100274074, 100381446, 103635347.

## Other genes on the map
  103626520: high-affinity nitrate transporter 2.1 [K02575]
  103636218: high-affinity nitrate transporter 2.3 [K02575]
  109944895: probable high-affinity nitrate transporter 2.4 [K02575]
  542092: nitrate transport 2 [K02575]
  606442: putative high affinity nitrate transporter [K02575]

## Compounds on the reference map, across all species
Oxygen; CO2; Ammonia; L-Glutamate; Formate; L-Glutamine; Nitrite; Carbamoyl phosphate; Hydroxylamine; Nitrate; HCO3-; Formamide; Nitric oxide; Nitrogen; Nitrile; Nitrous oxide; Cyanate; Carbamate; Hydrazine; Nitroalkane

## Modules complete in this genome
  Assimilatory nitrate reduction, nitrate => ammonia (M00531)

## Related pathways
  Arginine biosynthesis; Alanine, aspartate and glutamate metabolism; Cyanoamino acid metabolism; Glyoxylate and dicarboxylate metabolism

## References
  Scott JD and Ludwig RA. Azorhizobium caulinodans electron-transferring flavoprotein N electrochemically couples pyruvate dehydrogenase complex activity to N2 fixation. Microbiology 150:117-26 (2004) doi:10.1099/mic.0.26603-0
  Kneip C et al. Nitrogen fixation in eukaryotes--new models for symbiosis. BMC Evol Biol 7:55 (2007) doi:10.1186/1471-2148-7-55
  Whittaker M et al. Electron transfer during the oxidation of ammonia by the chemolithotrophic bacterium Nitrosomonas europaea. Biochim Biophys Acta 1459:346-55 (2000) doi:10.1016/S0005-2728(00)00171-7
  Cabello P et al. Nitrate reduction and the nitrogen cycle in archaea. Microbiology 150:3527-46 (2004) doi:10.1099/mic.0.27303-0
  Stolz JF and Basu P. Evolution of nitrate reductase: molecular and structural variations on a common function.
  Morozkina EV and Zvyagilskaya RA. Nitrate reductases: structure, functions, and effect of stress factors. Biochemistry (Mosc) 72:1151-60 (2007) doi:10.1134/S0006297907100124
  Jetten MS et al. Biochemistry and molecular biology of anammox bacteria. Crit Rev Biochem Mol Biol 44:65-84 (2009) doi:10.1080/10409230902722783
  Luesken FA et al. Effect of oxygen on the anaerobic methanotroph 'Candidatus Methylomirabilis oxyfera': kinetic and transcriptional analysis. Environ Microbiol 14:1024-34 (2012) doi:10.1111/j.1462-2920.2011.02682.x
  Daims H et al. Complete nitrification by Nitrospira bacteria. Nature 528:504-9 (2015) doi:10.1038/nature16461
  van Kessel MA et al. Complete nitrification by a single microorganism. Nature 528:555-9 (2015) doi:10.1038/nature16459
